DTDP-L-rhamnose biosynthesis in Thermococcus barophilus MP

Class: Carbohydrate biosynthesis. Proteins placed by automatic annotation (unreviewed entries).

Member: dTDP-4-dehydrorhamnose 3,5-epimerase (EC 5.1.3.13). Genes: TERMP_02084 (F0LLV9)
  dTDP-4-dehydro-6-deoxy-alpha-D-glucose = dTDP-4-dehydro-beta-L-rhamnose [RHEA:16969]
